Serine biosynthesis in Lysinibacter HNR

Genome GCF_029760935.1 (Actinomycetota); 4 of 4 orthologous groups present.

- SerA, Phosphoglycerate dehydrogenase (COG0111; EC 1.1.1.95): FrondiHNR_RS01760 (WP_279353535.1, 326 aa), FrondiHNR_RS04885 (WP_279354127.1, 529 aa), FrondiHNR_RS07480 (WP_279352163.1, 349 aa), FrondiHNR_RS12150 (WP_279353036.1, 315 aa)
  (2R)-3-phosphoglycerate + NAD(+) = 3-phosphooxypyruvate + NADH + H(+)
- SerC, Phosphoserine aminotransferase (COG1932; EC 2.6.1.52): FrondiHNR_RS11125 (WP_279352838.1, 370 aa)
  (1) O-phospho-L-serine + 2-oxoglutarate = 3-phosphooxypyruvate + L-glutamate. (2) 4-(phosphooxy)-L-threonine + 2-oxoglutarate = (R)-3-hydroxy-2-oxo-4-phosphooxybutanoate + L-glutamate
- SerB, Phosphoserine phosphatase (COG0560; EC 3.1.3.3): FrondiHNR_RS06815 (WP_279352034.1, 216 aa)
  (1) O-phospho-L-serine + H2O = L-serine + phosphate. (2) O-phospho-D-serine + H2O = D-serine + phosphate
- GlyA, Glycine/serine hydroxymethyltransferase (COG0112; EC 2.1.2.1): FrondiHNR_RS03665 (WP_279353898.1, 427 aa)
  (6R)-5,10-methylene-5,6,7,8-tetrahydrofolate + glycine + H2O = (6S)-5,6,7,8-tetrahydrofolate + L-serine
